Pathway: Starch and sucrose metabolism - Candidatus Mycoplasma mahonii
KEGG pathway mmah00500
Organism: Candidatus Mycoplasma mahonii (Prokaryotes > Bacteria > Mycoplasmatota > Mycoplasma)
Derived from the reference map by orthology, which does not show that the pathway is active here.
Only part of this genome's gene assignments is listed here.
Class: Metabolism > Carbohydrate metabolism

## Reactions
- D-Glucose 1-phosphate <=> D-Glucose 6-phosphate (R08639, EC 5.4.2.2). Catalysed by phosphoglucomutase: O3I44_00775.
- D-Glucose => D-Glucose 6-phosphate. ATP + D-Glucose <=> ADP + D-Glucose 6-phosphate (R00299, EC 2.7.1.2). Catalysed by glucokinase: O3I44_00520.
